Peptidoglycan biosynthesis in Luteimonas cucumeris

Class: Cell wall biogenesis. Proteins placed by automatic annotation (unreviewed entries).

Member: D-alanine--D-alanine ligase (EC 6.3.2.4). Genes: ddl (IP90_02004, A0A562L638)
  2 D-alanine + ATP = D-alanyl-D-alanine + ADP + phosphate + H(+) [RHEA:11224]
Member: UDP-N-acetylmuramate dehydrogenase (EC 1.3.1.98). Genes: murB (IP90_01347, A0A562L7N4)
  UDP-N-acetyl-alpha-D-muramate + NADP(+) = UDP-N-acetyl-3-O-(1-carboxyvinyl)-alpha-D-glucosamine + NADPH + H(+) [RHEA:12248]
Member: UDP-N-acetylmuramoyl-L-alanine--D-glutamate ligase (EC 6.3.2.9); UDP-N-acetylmuramoyl-L-alanine--L-glutamate ligase (EC 6.3.2.53). Genes: murD2 (IP90_02811, A0A562KXZ6)
  UDP-N-acetyl-alpha-D-muramoyl-L-alanine + D-glutamate + ATP = UDP-N-acetyl-alpha-D-muramoyl-L-alanyl-D-glutamate + ADP + phosphate + H(+) [RHEA:16429]
  UDP-N-acetyl-alpha-D-muramoyl-L-alanine + L-glutamate + ATP = UDP-N-acetyl-alpha-D-muramoyl-L-alanyl-L-glutamate + ADP + phosphate + H(+) [RHEA:58816]
Member: UDP-N-acetylglucosamine 1-carboxyvinyltransferase (EC 2.5.1.7). Genes: murA (IP90_02865, A0A562KY06)
  phosphoenolpyruvate + UDP-N-acetyl-alpha-D-glucosamine = UDP-N-acetyl-3-O-(1-carboxyvinyl)-alpha-D-glucosamine + phosphate [RHEA:18681]
Member: UDP-N-acetylmuramate--L-alanine ligase (EC 6.3.2.8). Genes: murC (IP90_02005, A0A562L5N0)
  UDP-N-acetyl-alpha-D-muramate + L-alanine + ATP = UDP-N-acetyl-alpha-D-muramoyl-L-alanine + ADP + phosphate + H(+) [RHEA:23372]
Member: UDP-N-acetylmuramoyl-L-alanyl-D-glutamate--2,6-diaminopimelate ligase (EC 6.3.2.13). Genes: murE (IP90_02010, A0A562L5G7)
  UDP-N-acetyl-alpha-D-muramoyl-L-alanyl-D-glutamate + meso-2,6-diaminopimelate + ATP = UDP-N-acetyl-alpha-D-muramoyl-L-alanyl-gamma-D-glutamyl-meso-2,6-diaminopimelate + ADP + phosphate + H(+) [RHEA:23676]
Member: peptidoglycan glycosyltransferase (EC 2.4.99.28). Genes: mrdB (IP90_02359, A0A562L2A2), IP90_01846 (A0A562L504), ftsW (IP90_02007, A0A562L5F0), IP90_01533 (A0A562L7W6), IP90_00468 (A0A562LF09), mtgA (IP90_00597, A0A562LFE3)
  [GlcNAc-(1->4)-Mur2Ac(oyl-L-Ala-gamma-D-Glu-L-Lys-D-Ala-D-Ala)](n)-di-trans,octa-cis-undecaprenyl diphosphate + beta-D-GlcNAc-(1->4)-Mur2Ac(oyl-L-Ala-gamma-D-Glu-L-Lys-D-Ala-D-Ala)-di-trans,octa-cis-undecaprenyl diphosphate = [GlcNAc-(1->4)-Mur2Ac(oyl-L-Ala-gamma-D-Glu-L-Lys-D-Ala-D-Ala)](n+1)-di-trans,octa-cis-undecaprenyl diphosphate + di-trans,octa-cis-undecaprenyl diphosphate + H(+) [RHEA:23708]
Member: UDP-N-acetylmuramoyl-tripeptide--D-alanyl-D-alanine ligase (EC 6.3.2.10). Genes: murF (IP90_02009, A0A562L5G6)
  D-alanyl-D-alanine + UDP-N-acetyl-alpha-D-muramoyl-L-alanyl-gamma-D-glutamyl-meso-2,6-diaminopimelate + ATP = UDP-N-acetyl-alpha-D-muramoyl-L-alanyl-gamma-D-glutamyl-meso-2,6-diaminopimeloyl-D-alanyl-D-alanine + ADP + phosphate + H(+) [RHEA:28374]
Member: phospho-N-acetylmuramoyl-pentapeptide-transferase (EC 2.7.8.13). Genes: mraY (IP90_02008, A0A562L5J4)
  UDP-N-acetyl-alpha-D-muramoyl-L-alanyl-gamma-D-glutamyl-meso-2,6-diaminopimeloyl-D-alanyl-D-alanine + di-trans,octa-cis-undecaprenyl phosphate = di-trans,octa-cis-undecaprenyl diphospho-N-acetyl-alpha-D-muramoyl-L-alanyl-D-glutamyl-meso-2,6-diaminopimeloyl-D-alanyl-D-alanine + UMP [RHEA:28386]
Member: undecaprenyldiphospho-muramoylpentapeptide beta-N-acetylglucosaminyltransferase (EC 2.4.1.227). Genes: murG (IP90_02006, A0A562L5W1)
  di-trans,octa-cis-undecaprenyl diphospho-N-acetyl-alpha-D-muramoyl-L-alanyl-D-glutamyl-meso-2,6-diaminopimeloyl-D-alanyl-D-alanine + UDP-N-acetyl-alpha-D-glucosamine = di-trans,octa-cis-undecaprenyl diphospho-[N-acetyl-alpha-D-glucosaminyl-(1->4)]-N-acetyl-alpha-D-muramoyl-L-alanyl-D-glutamyl-meso-2,6-diaminopimeloyl-D-alanyl-D-alanine + UDP + H(+) [RHEA:31227]
Member: UDP-N-acetyl-alpha-D-muramoyl-L-alanyl-L-glutamate epimerase (EC 5.1.1.23). Genes: murL (IP90_02812, A0A562KYC5)
  UDP-N-acetyl-alpha-D-muramoyl-L-alanyl-L-glutamate + ATP + H2O = UDP-N-acetyl-alpha-D-muramoyl-L-alanyl-D-glutamate + AMP + diphosphate + H(+) [RHEA:58812]
Other members. Genes: IP90_02362 (A0A562L2E4), ftsI (IP90_02011, A0A562L5J7), murJ (IP90_01005, A0A562LBN1), IP90_01126 (A0A562LC03)
